Nucleotide excision repair - Nomascus leucogenys (northern white-cheeked gibbon)
KEGG pathway nle03420
Organism: Nomascus leucogenys (northern white-cheeked gibbon) (Eukaryotes > Animals > Mammals > Primates)
The steps and any description are KEGG's general ones. This genome's genes are matched to them by orthology.
Class: Genetic Information Processing > Replication and repair

Genes
  CDK7 (100583163): cyclin-dependent kinase 7 isoform X1 [K02202; EC 2.7.11.22, 2.7.11.23]
  POLE (100586999): DNA polymerase epsilon catalytic subunit A isoform X1 [K02324; EC 2.7.7.7]
  POLE2 (100596992): DNA polymerase epsilon subunit 2 isoform X1 [K02325; EC 2.7.7.7]
  POLE3 (100592542): DNA polymerase epsilon subunit 3 [K02326; EC 2.7.7.7]
  POLD1 (100589749): DNA polymerase delta catalytic subunit [K02327; EC 2.7.7.7]
  POLD2 (100588625): DNA polymerase delta subunit 2 [K02328]
  POLR2A (100607400): DNA-directed RNA polymerase II subunit RPB1 [K03006; EC 2.7.7.6]
  POLR2L (100607673): DNA-directed RNA polymerases I, II, and III subunit RPABC5 [K03007]
  POLR2J (115830998): DNA-directed RNA polymerase II subunit RPB11-a isoform X1 [K03008]
  POLR2K (100592590): DNA-directed RNA polymerases I, II, and III subunit RPABC4 [K03009]
  POLR2B (100584058): DNA-directed RNA polymerase II subunit RPB2 [K03010; EC 2.7.7.6]
  POLR2C (100593080): DNA-directed RNA polymerase II subunit RPB3 [K03011]
  POLR2D (100596942): DNA-directed RNA polymerase II subunit RPB4 [K03012]
  POLR2E (100601807): DNA-directed RNA polymerases I, II, and III subunit RPABC1 [K03013]
  POLR2F (100602521): DNA-directed RNA polymerases I, II, and III subunit RPABC2 isoform X2 [K03014]
  POLR2G (100594162): DNA-directed RNA polymerase II subunit RPB7 isoform X1 [K03015]
  POLR2H (100582655): DNA-directed RNA polymerases I, II, and III subunit RPABC3 isoform X1 [K03016]
  POLR2I (100587588): DNA-directed RNA polymerase II subunit RPB9 isoform X1 [K03017]
  GTF2H1 (100603913): general transcription factor IIH subunit 1 [K03141]
  100582721: general transcription factor IIH subunit 2 [K03142]
  GTF2H3 (100598398): general transcription factor IIH subunit 3 isoform X1 [K03143]
  GTF2H4 (100602212): general transcription factor IIH subunit 4 isoform X1 [K03144]
  POLD3 (100602450): DNA polymerase delta subunit 3 [K03504]
  POLD4 (115834778): DNA polymerase delta subunit 4 [K03505]
  POLE4 (100593342): DNA polymerase epsilon subunit 4 [K03506; EC 2.7.7.7]
  RBX1 (100596079): E3 ubiquitin-protein ligase RBX1 isoform X1 [K03868; EC 2.3.2.32]
  PCNA (100591168): proliferating cell nuclear antigen [K04802]
  CCNH (100583248): cyclin-H isoform X2 [K06634]
  RPA1 (100585556): replication factor A1 [K07466]
  DDB2 (100605065): DNA damage-binding protein 2 isoform X1 [K10140]
  ERCC8 (100591760): DNA excision repair protein ERCC-8 [K10570]
  CUL4A (100579811): cullin-4A [K10609]
  CUL4B (100592746): cullin-4B isoform X1 [K10609]
  DDB1 (100591012): DNA damage-binding protein 1 [K10610]
  RPA2 (100588304): replication factor A2 [K10739]
  RPA3 (100584515): replication factor A3 [K10740]
  RPA4 (100580203): replication factor A4 [K10741]
  LIG1 (105740366): DNA ligase 1 [K10747; EC 6.5.1.1, 6.5.1.6, 6.5.1.7]
  RFC1 (100607203): replication factor C subunit 1 [K10754]
  RFC2 (100587347): replication factor C subunit 2 isoform X1 [K10755]
  RFC4 (100598735): replication factor C subunit 4 isoform X1 [K10755]
  RFC5 (100598278): replication factor C subunit 5 isoform X1 [K10756]
  RFC3 (100605004): replication factor C subunit 3 isoform X1 [K10756]
  XPC (100589276): xeroderma pigmentosum group C-complementing protein [K10838]
  RAD23B (100581563): UV excision repair protein RAD23 [K10839]
  RAD23A (100601670): UV excision repair protein RAD23 [K10839]
  CETN2 (100606016): centrin-2 [K10840]
  ERCC6 (101178846): DNA excision repair protein ERCC-6 isoform X1 [K10841]
  MNAT1 (100584392): CDK-activating kinase assembly factor MAT1 isoform X1 [K10842]
  ERCC3 (100600207): general transcription and DNA repair factor IIH helicase subunit XPB isoform X1 [K10843; EC 5.6.2.4]
  ERCC2 (100596136): general transcription and DNA repair factor IIH helicase subunit XPD isoform X1 [K10844; EC 5.6.2.3]
  GTF2H5 (100580858): general transcription factor IIH subunit 5 isoform X1 [K10845]
  ERCC5 (100595997): DNA excision repair protein ERCC-5 [K10846]
  XPA (100579488): DNA-repair protein complementing XP-A cells [K10847]
  ERCC4 (100580520): DNA excision repair protein ERCC-4 [K10848; EC 3.1.-.-]
  ERCC1 (100596810): DNA excision repair protein ERCC-1 [K10849]
  POLR2M (100603994): protein GRINL1A [K21987]
  UVSSA (100604537): UV-stimulated scaffold protein A [K23720]
